# Cyanoamino acid metabolism - Aquirufa lenticrescens
KEGG pathway alen00460
Organism: Aquirufa lenticrescens (Prokaryotes > Bacteria > Bacteroidota > Aquirufa)
The steps and any description are KEGG's general ones. This genome's genes are matched to them by orthology.
Class: Metabolism > Metabolism of other amino acids

## Reactions
- L-Asparagine => L-Aspartate. L-Asparagine + H2O <=> L-Aspartate + Ammonia (R00485, EC 3.5.1.1). Catalysed by L-asparaginase: G9X62_05380.
- 3-Cyano-L-alanine => gamma-Glutamyl-beta-cyanoalanine. 3-Cyano-L-alanine + L-Glutamate <=> gamma-Glutamyl-beta-cyanoalanine + H2O (R03970, EC 2.3.2.2). Catalysed by gamma-glutamyltranspeptidase / glutathione hydrolase: ggt (G9X62_06125), ggt (G9X62_11210).
- 3-Aminopropiononitrile => gamma-Glutamyl-beta-aminopropiononitrile. 3-Aminopropiononitrile + L-Glutamate <=> gamma-Glutamyl-beta-aminopropiononitrile + H2O (R03971, EC 2.3.2.2). Catalysed by gamma-glutamyltranspeptidase / glutathione hydrolase: ggt.
- Glycine <=> L-Serine. 5,10-Methylenetetrahydrofolate + Glycine + H2O <=> Tetrahydrofolate + L-Serine (R00945, EC 2.1.2.1). Catalysed by glycine hydroxymethyltransferase: G9X62_01360.
